Organism: Rhodoferax antarcticus ANT.BR. Proteins placed by automatic annotation (unreviewed entries).

Member: aconitate hydratase (EC 4.2.1.3); 2-methylisocitrate dehydratase (EC 4.2.1.99). Genes: acnB (BLL52_2206, A0A1Q8YD78)
  citrate = D-threo-isocitrate [RHEA:10336]
  (2S,3R)-3-hydroxybutane-1,2,3-tricarboxylate = 2-methyl-cis-aconitate + H2O [RHEA:17941]

Pathway: propanoate degradation (organic acid metabolism) in Rhodoferax antarcticus ANT.BR.
